S-adenosylmethioninamine biosynthesis in Venustampulla echinocandica

Class: Amine and polyamine biosynthesis. Proteins placed by automatic annotation (unreviewed entries).

Other members. Genes: BP5553_00874 (A0A370TZE6)
